# Fatty acid biosynthesis - Staphylococcus caprae
KEGG pathway scar00061
Organism: Staphylococcus caprae (Prokaryotes > Bacteria > Bacilli > Staphylococcus)
Genes are placed on KEGG's reference pathway by orthology. The organism may not use every step.
Class: Metabolism > Lipid metabolism

Fatty acid biosynthesis, elongation (module M00083, complete in this genome)
Step 1: Acetyl-[acyl-carrier protein] + Malonyl-[acyl-carrier protein] => Acetoacetyl-[acp]. Acetyl-[acyl-carrier protein] + Malonyl-[acyl-carrier protein] <=> Acetoacetyl-[acp] + CO2 + Acyl-carrier protein (R04355, EC 2.3.1.179). Catalysed by 3-oxoacyl-[acyl-carrier-protein] synthase II: fabF (DWB96_09690).
Step 2: Acetoacetyl-[acp] <=> (3R)-3-Hydroxybutanoyl-[acyl-carrier protein]. (3R)-3-Hydroxybutanoyl-[acyl-carrier protein] + NADP+ <=> Acetoacetyl-[acp] + NADPH + H+ (R04533, EC 1.1.1.100). Catalysed by 3-oxoacyl-[acyl-carrier protein] reductase: DWB96_11735, fabG (DWB96_08230), DWB96_07985.
Step 3: (3R)-3-Hydroxybutanoyl-[acyl-carrier protein] <=> But-2-enoyl-[acyl-carrier protein]. (3R)-3-Hydroxybutanoyl-[acyl-carrier protein] <=> But-2-enoyl-[acyl-carrier protein] + H2O (R04428, EC 4.2.1.59). Catalysed by 3-hydroxyacyl-[acyl-carrier-protein] dehydratase: fabZ (DWB96_04180).
Step 4: But-2-enoyl-[acyl-carrier protein] <=> Butyryl-[acp]. Butyryl-[acp] + NAD+ <=> But-2-enoyl-[acyl-carrier protein] + NADH + H+ (R04429, EC 1.3.1.9). Catalysed by enoyl-[acyl-carrier protein] reductase I: fabI (DWB96_09590). Alternatively: Butyryl-[acp] + NADP+ <=> But-2-enoyl-[acyl-carrier protein] + NADPH + H+ (R04430, EC 1.3.1.10). Catalysed by enoyl-[acyl-carrier protein] reductase I: fabI.
Step 5: Butyryl-[acp] + Malonyl-[acyl-carrier protein] => 3-Oxohexanoyl-[acp]. Butyryl-[acp] + Malonyl-[acyl-carrier protein] <=> 3-Oxohexanoyl-[acp] + CO2 + Acyl-carrier protein (R04952, EC 2.3.1.179). Catalysed by 3-oxoacyl-[acyl-carrier-protein] synthase II: fabF.
Step 6: 3-Oxohexanoyl-[acp] <=> (3R)-3-Hydroxyhexanoyl-[acyl-carrier protein]. (3R)-3-Hydroxyhexanoyl-[acyl-carrier protein] + NADP+ <=> 3-Oxohexanoyl-[acp] + NADPH + H+ (R04953, EC 1.1.1.100). Catalysed by 3-oxoacyl-[acyl-carrier protein] reductase: DWB96_11735, fabG, DWB96_07985.
Step 7: (3R)-3-Hydroxyhexanoyl-[acyl-carrier protein] <=> trans-Hex-2-enoyl-[acp]. (3R)-3-Hydroxyhexanoyl-[acyl-carrier protein] <=> trans-Hex-2-enoyl-[acp] + H2O (R04954, EC 4.2.1.59). Catalysed by 3-hydroxyacyl-[acyl-carrier-protein] dehydratase: fabZ.
Step 8: trans-Hex-2-enoyl-[acp] <=> Hexanoyl-[acp]. Hexanoyl-[acp] + NAD+ <=> trans-Hex-2-enoyl-[acp] + NADH + H+ (R04955, EC 1.3.1.9). Catalysed by enoyl-[acyl-carrier protein] reductase I: fabI. Alternatively: Hexanoyl-[acp] + NADP+ <=> trans-Hex-2-enoyl-[acp] + NADPH + H+ (R04956, EC 1.3.1.10). Catalysed by enoyl-[acyl-carrier protein] reductase I: fabI.
Step 9: Hexanoyl-[acp] + Malonyl-[acyl-carrier protein] => 3-Oxooctanoyl-[acp]. Hexanoyl-[acp] + Malonyl-[acyl-carrier protein] <=> 3-Oxooctanoyl-[acp] + CO2 + Acyl-carrier protein (R04957, EC 2.3.1.179). Catalysed by 3-oxoacyl-[acyl-carrier-protein] synthase II: fabF.
Step 10: 3-Oxooctanoyl-[acp] <=> (3R)-3-Hydroxyoctanoyl-[acyl-carrier protein]. (3R)-3-Hydroxyoctanoyl-[acyl-carrier protein] + NADP+ <=> 3-Oxooctanoyl-[acp] + NADPH + H+ (R04536, EC 1.1.1.100). Catalysed by 3-oxoacyl-[acyl-carrier protein] reductase: DWB96_11735, fabG, DWB96_07985.
Step 11: (3R)-3-Hydroxyoctanoyl-[acyl-carrier protein] <=> trans-Oct-2-enoyl-[acp]. (3R)-3-Hydroxyoctanoyl-[acyl-carrier protein] <=> trans-Oct-2-enoyl-[acp] + H2O (R04537, EC 4.2.1.59). Catalysed by 3-hydroxyacyl-[acyl-carrier-protein] dehydratase: fabZ.
Step 12: trans-Oct-2-enoyl-[acp] <=> Octanoyl-[acp]. Octanoyl-[acp] + NAD+ <=> trans-Oct-2-enoyl-[acp] + NADH + H+ (R04958, EC 1.3.1.9). Catalysed by enoyl-[acyl-carrier protein] reductase I: fabI. Alternatively: Octanoyl-[acp] + NADP+ <=> trans-Oct-2-enoyl-[acp] + NADPH + H+ (R04959, EC 1.3.1.10). Catalysed by enoyl-[acyl-carrier protein] reductase I: fabI.
Step 13: Octanoyl-[acp] + Malonyl-[acyl-carrier protein] => 3-Oxodecanoyl-[acp]. Octanoyl-[acp] + Malonyl-[acyl-carrier protein] <=> 3-Oxodecanoyl-[acp] + CO2 + Acyl-carrier protein (R04960, EC 2.3.1.179). Catalysed by 3-oxoacyl-[acyl-carrier-protein] synthase II: fabF.
Step 14: 3-Oxodecanoyl-[acp] <=> (3R)-3-Hydroxydecanoyl-[acyl-carrier protein]. (3R)-3-Hydroxydecanoyl-[acyl-carrier protein] + NADP+ <=> 3-Oxodecanoyl-[acp] + NADPH (R04534, EC 1.1.1.100). Catalysed by 3-oxoacyl-[acyl-carrier protein] reductase: DWB96_11735, fabG, DWB96_07985.
Step 15: (3R)-3-Hydroxydecanoyl-[acyl-carrier protein] <=> trans-Dec-2-enoyl-[acp]. (3R)-3-Hydroxydecanoyl-[acyl-carrier protein] <=> trans-Dec-2-enoyl-[acp] + H2O (R04535, EC 4.2.1.59). Catalysed by 3-hydroxyacyl-[acyl-carrier-protein] dehydratase: fabZ.
Step 16: trans-Dec-2-enoyl-[acp] <=> Decanoyl-[acp]. Decanoyl-[acp] + NAD+ <=> trans-Dec-2-enoyl-[acp] + NADH + H+ (R04961, EC 1.3.1.9). Catalysed by enoyl-[acyl-carrier protein] reductase I: fabI. Alternatively: Decanoyl-[acp] + NADP+ <=> trans-Dec-2-enoyl-[acp] + NADPH + H+ (R04962, EC 1.3.1.10). Catalysed by enoyl-[acyl-carrier protein] reductase I: fabI.
Step 17: Decanoyl-[acp] + Malonyl-[acyl-carrier protein] => 3-Oxododecanoyl-[acp]. Decanoyl-[acp] + Malonyl-[acyl-carrier protein] <=> 3-Oxododecanoyl-[acp] + CO2 + Acyl-carrier protein (R04963, EC 2.3.1.179). Catalysed by 3-oxoacyl-[acyl-carrier-protein] synthase II: fabF.
Step 18: 3-Oxododecanoyl-[acp] <=> (3R)-3-Hydroxydodecanoyl-[acyl-carrier protein]. (3R)-3-Hydroxydodecanoyl-[acyl-carrier protein] + NADP+ <=> 3-Oxododecanoyl-[acp] + NADPH + H+ (R04964, EC 1.1.1.100). Catalysed by 3-oxoacyl-[acyl-carrier protein] reductase: DWB96_11735, fabG, DWB96_07985.
Step 19: (3R)-3-Hydroxydodecanoyl-[acyl-carrier protein] <=> trans-Dodec-2-enoyl-[acp]. (3R)-3-Hydroxydodecanoyl-[acyl-carrier protein] <=> trans-Dodec-2-enoyl-[acp] + H2O (R04965, EC 4.2.1.59). Catalysed by 3-hydroxyacyl-[acyl-carrier-protein] dehydratase: fabZ.
Step 20: trans-Dodec-2-enoyl-[acp] <=> Dodecanoyl-[acyl-carrier protein]. Dodecanoyl-[acyl-carrier protein] + NAD+ <=> trans-Dodec-2-enoyl-[acp] + NADH + H+ (R04724, EC 1.3.1.9). Catalysed by enoyl-[acyl-carrier protein] reductase I: fabI. Alternatively: Dodecanoyl-[acyl-carrier protein] + NADP+ <=> trans-Dodec-2-enoyl-[acp] + NADPH + H+ (R04725, EC 1.3.1.10). Catalysed by enoyl-[acyl-carrier protein] reductase I: fabI.
Step 21: Dodecanoyl-[acyl-carrier protein] + Malonyl-[acyl-carrier protein] => 3-Oxotetradecanoyl-[acp]. Dodecanoyl-[acyl-carrier protein] + Malonyl-[acyl-carrier protein] <=> 3-Oxotetradecanoyl-[acp] + CO2 + Acyl-carrier protein (R04726, EC 2.3.1.179). Catalysed by 3-oxoacyl-[acyl-carrier-protein] synthase II: fabF.
Step 22: 3-Oxotetradecanoyl-[acp] <=> (3R)-3-Hydroxytetradecanoyl-[acyl-carrier protein]. (3R)-3-Hydroxytetradecanoyl-[acyl-carrier protein] + NADP+ <=> 3-Oxotetradecanoyl-[acp] + NADPH + H+ (R04566, EC 1.1.1.100). Catalysed by 3-oxoacyl-[acyl-carrier protein] reductase: DWB96_11735, fabG, DWB96_07985.
Step 23: (3R)-3-Hydroxytetradecanoyl-[acyl-carrier protein] <=> trans-Tetradec-2-enoyl-[acp]. (3R)-3-Hydroxytetradecanoyl-[acyl-carrier protein] <=> trans-Tetradec-2-enoyl-[acp] + H2O (R04568, EC 4.2.1.59). Catalysed by 3-hydroxyacyl-[acyl-carrier-protein] dehydratase: fabZ.
Step 24: trans-Tetradec-2-enoyl-[acp] <=> Tetradecanoyl-[acp]. Tetradecanoyl-[acp] + NAD+ <=> trans-Tetradec-2-enoyl-[acp] + NADH + H+ (R04966, EC 1.3.1.9). Catalysed by enoyl-[acyl-carrier protein] reductase I: fabI. Alternatively: Tetradecanoyl-[acp] + NADP+ <=> trans-Tetradec-2-enoyl-[acp] + NADPH + H+ (R04967, EC 1.3.1.10). Catalysed by enoyl-[acyl-carrier protein] reductase I: fabI.
Step 25: Tetradecanoyl-[acp] + Malonyl-[acyl-carrier protein] => 3-Oxohexadecanoyl-[acp]. Tetradecanoyl-[acp] + Malonyl-[acyl-carrier protein] <=> 3-Oxohexadecanoyl-[acp] + CO2 + Acyl-carrier protein (R04968, EC 2.3.1.179). Catalysed by 3-oxoacyl-[acyl-carrier-protein] synthase II: fabF.
Step 26: 3-Oxohexadecanoyl-[acp] <=> (3R)-3-Hydroxypalmitoyl-[acyl-carrier protein]. (3R)-3-Hydroxypalmitoyl-[acyl-carrier protein] + NADP+ <=> 3-Oxohexadecanoyl-[acp] + NADPH + H+ (R04543, EC 1.1.1.100). Catalysed by 3-oxoacyl-[acyl-carrier protein] reductase: DWB96_11735, fabG, DWB96_07985.
Step 27: (3R)-3-Hydroxypalmitoyl-[acyl-carrier protein] <=> trans-Hexadec-2-enoyl-[acp]. (3R)-3-Hydroxypalmitoyl-[acyl-carrier protein] <=> trans-Hexadec-2-enoyl-[acp] + H2O (R04544, EC 4.2.1.59). Catalysed by 3-hydroxyacyl-[acyl-carrier-protein] dehydratase: fabZ.
Step 28: trans-Hexadec-2-enoyl-[acp] <=> Hexadecanoyl-[acp]. Hexadecanoyl-[acp] + NAD+ <=> trans-Hexadec-2-enoyl-[acp] + NADH + H+ (R04969, EC 1.3.1.9). Catalysed by enoyl-[acyl-carrier protein] reductase I: fabI. Alternatively: Hexadecanoyl-[acp] + NADP+ <=> trans-Hexadec-2-enoyl-[acp] + NADPH + H+ (R04970, EC 1.3.1.10). Catalysed by enoyl-[acyl-carrier protein] reductase I: fabI.

Fatty acid biosynthesis, initiation (module M00082, complete in this genome)
Step 1: Acetyl-CoA <=> Malonyl-CoA. ATP + Acetyl-CoA + HCO3- <=> ADP + Orthophosphate + Malonyl-CoA (R00742, EC 6.4.1.2). Catalysed by acetyl-CoA carboxylase, biotin carboxylase subunit: accC (DWB96_06700), DWB96_06305; acetyl-CoA carboxylase carboxyl transferase subunit alpha: DWB96_05895; acetyl-CoA carboxylase carboxyl transferase subunit beta: DWB96_05890; acetyl-CoA carboxylase biotin carboxyl carrier protein: accB (DWB96_06695), DWB96_06300.
Step 2: Malonyl-CoA => Malonyl-[acyl-carrier protein]. Malonyl-CoA + Acyl-carrier protein <=> CoA + Malonyl-[acyl-carrier protein] (R01626, EC 2.3.1.39). Catalysed by [acyl-carrier-protein] S-malonyltransferase: fabD (DWB96_08235).
Step 3: From the substrate of step 1: Acetyl-CoA => Acetyl-[acyl-carrier protein]. Reaction R01624. No gene is listed for this step.
Step 4: Acetyl-[acyl-carrier protein] + Malonyl-[acyl-carrier protein] => Acetoacetyl-[acp]. Reaction R04355 (fabF), as in step 1 of module M00083.
Alternative to steps 3-4: Acetyl-CoA + Malonyl-[acyl-carrier protein] => Acetoacetyl-[acp]. Acetyl-CoA + Malonyl-[acyl-carrier protein] <=> Acetoacetyl-[acp] + CoA + CO2 (R10707, EC 2.3.1.180). Catalysed by 3-oxoacyl-[acyl-carrier-protein] synthase III: DWB96_09695, DWB96_00750.

Further reactions
Hexadecanoic acid => Palmitoyl-CoA. ATP + Hexadecanoic acid + CoA <=> AMP + Palmitoyl-CoA + Diphosphate (R01280, EC 6.2.1.3). Catalysed by long-chain-fatty-acid---CoA ligase: DWB96_11660.
Acyl-[acyl-carrier protein] + Malonyl-[acyl-carrier protein] => 3-Oxoacyl-[acyl-carrier protein]. Acyl-[acyl-carrier protein] + Malonyl-[acyl-carrier protein] <=> 3-Oxoacyl-[acyl-carrier protein] + CO2 + Acyl-carrier protein (R02768, EC 2.3.1.179). Catalysed by 3-oxoacyl-[acyl-carrier-protein] synthase II: fabF.
3-Oxoacyl-[acyl-carrier protein] <=> (3R)-3-Hydroxyacyl-[acyl-carrier protein]. (3R)-3-Hydroxyacyl-[acyl-carrier protein] + NADP+ <=> 3-Oxoacyl-[acyl-carrier protein] + NADPH + H+ (R02767, EC 1.1.1.100). Catalysed by 3-oxoacyl-[acyl-carrier protein] reductase: DWB96_11735, fabG, DWB96_07985.
(3R)-3-Hydroxyacyl-[acyl-carrier protein] <=> trans-2,3-Dehydroacyl-[acyl-carrier protein]. (3R)-3-Hydroxyacyl-[acyl-carrier protein] <=> trans-2,3-Dehydroacyl-[acyl-carrier protein] + H2O (R10208, EC 4.2.1.59). Catalysed by 3-hydroxyacyl-[acyl-carrier-protein] dehydratase: fabZ.
trans-2,3-Dehydroacyl-[acyl-carrier protein] <=> Acyl-[acyl-carrier protein]. Acyl-[acyl-carrier protein] + NAD+ <=> trans-2,3-Dehydroacyl-[acyl-carrier protein] + NADH + H+ (R01403, EC 1.3.1.9). Catalysed by enoyl-[acyl-carrier protein] reductase I: fabI.
trans-2,3-Dehydroacyl-[acyl-carrier protein] <=> Acyl-[acyl-carrier protein]. Acyl-[acyl-carrier protein] + NADP+ <=> trans-2,3-Dehydroacyl-[acyl-carrier protein] + NADPH + H+ (R01404, EC 1.3.1.10). Catalysed by enoyl-[acyl-carrier protein] reductase I: fabI.
Hexadecanoyl-[acp] + Malonyl-[acyl-carrier protein] => 3-Oxostearoyl-[acp]. Hexadecanoyl-[acp] + Malonyl-[acyl-carrier protein] <=> 3-Oxostearoyl-[acp] + Acyl-carrier protein + CO2 (R07762, EC 2.3.1.179). Catalysed by 3-oxoacyl-[acyl-carrier-protein] synthase II: fabF.
3-Oxostearoyl-[acp] <=> (3R)-3-Hydroxyoctadecanoyl-[acyl-carrier protein]. 3-Oxostearoyl-[acp] + NADPH + H+ <=> (3R)-3-Hydroxyoctadecanoyl-[acyl-carrier protein] + NADP+ (R07763, EC 1.1.1.100). Catalysed by 3-oxoacyl-[acyl-carrier protein] reductase: DWB96_11735, fabG, DWB96_07985.
(3R)-3-Hydroxyoctadecanoyl-[acyl-carrier protein] <=> (2E)-Octadecenoyl-[acp]. (3R)-3-Hydroxyoctadecanoyl-[acyl-carrier protein] <=> (2E)-Octadecenoyl-[acp] + H2O (R07764, EC 2.3.1.-, 4.2.1.-). Catalysed by 3-hydroxyacyl-[acyl-carrier-protein] dehydratase: fabZ.
(2E)-Octadecenoyl-[acp] <=> Octadecanoyl-[acyl-carrier protein]. (2E)-Octadecenoyl-[acp] + NADH + H+ <=> Octadecanoyl-[acyl-carrier protein] + NAD+ (R07765, EC 1.3.1.9). Catalysed by enoyl-[acyl-carrier protein] reductase I: fabI.
Long-chain fatty acid => Long-chain acyl-CoA. ATP + Long-chain fatty acid + CoA <=> AMP + Diphosphate + Long-chain acyl-CoA (R00390, EC 6.2.1.3). Catalysed by long-chain-fatty-acid---CoA ligase: DWB96_11660.

Other genes on the map
DWB96_08225: acyl carrier protein [K02078]

Modules complete in this genome
beta-Oxidation, acyl-CoA synthesis (M00086)
Fatty acid biosynthesis, initiation (M00082)
Fatty acid biosynthesis, elongation (M00083)
